Glutamine biosynthesis in Desulfococcus multivorans DSM 2059

Genome GCF_002009335.2 (Thermodesulfobacteriota); 6 of 6 orthologous groups present.

- GdhA, Glutamate dehydrogenase (COG0334; EC 1.4.1.2;EC 1.4.1.4): B2D07_RS04750 (WP_020876919.1, 158 aa), B2D07_RS10050 (WP_244893735.1, 424 aa)
- GlnA, Glutamine synthetase (COG0174; EC 6.3.1.2): B2D07_RS13525 (WP_020878500.1, 141 aa), B2D07_RS18965 (WP_020877309.1, 472 aa)
- GltB1, Glutamate synthase domain 1 (COG0067; EC 1.4.1.13): B2D07_RS13535 (WP_020878502.1, 306 aa), B2D07_RS17445 (WP_020877478.1, 376 aa)
- GltB2, Glutamate synthase domain 2 (COG0069; EC 1.4.1.13): B2D07_RS10335 (WP_020875087.1, 550 aa), B2D07_RS13530 (WP_020878501.1, 1021 aa), B2D07_RS17450 (WP_020877479.1, 544 aa)
- GltB3, Glutamate synthase domain 3 (COG0070; EC 1.4.1.13): B2D07_RS13530 (WP_020878501.1, 1021 aa), B2D07_RS17455 (WP_020877480.1, 776 aa)
- GltD, NADPH-dependent glutamate synthase small chain (COG0493; EC 1.4.1.13): B2D07_RS01395 (WP_020876773.1, 1119 aa), B2D07_RS02995 (WP_020876142.1, 470 aa), B2D07_RS09150 (WP_020876383.1, 591 aa), B2D07_RS10255 (WP_020875071.1, 726 aa), B2D07_RS13320 (WP_020877207.1, 686 aa), B2D07_RS13650 (WP_174376649.1, 684 aa), B2D07_RS14145 (WP_020877988.1, 696 aa), B2D07_RS17455 (WP_020877480.1, 776 aa)
